Ubiquinone and other terpenoid-quinone biosynthesis in unclassified Bacteroidales (metagenomic species pangenome msp_1474)
Subsystem of Gut microbiome atlas model msp_1474, a genome-scale metabolic model of unclassified Bacteroidales (metagenomic species pangenome msp_1474). It holds 9 reactions.
The model file names no subsystems; reactions are grouped by the subsystem or pathway that their identifiers have in BiGG, VMH, KEGG or MetaCyc, so a group may be only a fragment of its pathway.

1. L-Tyrosine:2-oxoglutarate aminotransferase (rxn00527), EC 2.6.1.1, 2.6.1.1, 2.6.1.9, 2.6.1.5, 2.6.1.57, 2.6.1.9
   2-Oxoglutarate + L-Tyrosine <-> L-Glutamate + p-hydroxyphenylpyruvate  (cytosol)

2. chorismate pyruvate-lyase (4-hydroxybenzoate-forming) (rxn00966), EC 4.1.3.40
   Chorismate -> Pyruvate + 4-Hydroxybenzoate  (cytosol)

3. 2-octaprenyl-6-hydroxyphenol methylase (rxn03395), EC 2.1.1.64
   S-Adenosyl-L-methionine + 2-Octaprenyl-6-hydroxyphenol -> S-Adenosyl-homocysteine + H+ + 2-Octaprenyl-6-methoxyphenol  (cytosol)

4. 3-demethylubiquinone-9 3-o-methyltransferase (rxn11946), EC 2.1.1.64
   S-Adenosyl-L-methionine + 2-Octaprenyl-3-methyl-5-hydroxy-6-methoxy-1,4-benzoquinone <-> S-Adenosyl-homocysteine + Ubiquinone-8  (cytosol)

5. S-adenosyl-L-methionine:3-polyprenylcatechol 1-O-methyltransferase (rxn14029), EC 2.1.1.-
   S-Adenosyl-L-methionine + 3-Polyprenylcatechol <-> S-Adenosyl-homocysteine + 2-Polyprenyl-6-methoxyphenol  (cytosol)

6. rxn03397, EC 2.1.1.-
   S-Adenosyl-L-methionine + 2-Octaprenyl-6-methoxy-1,4-benzoquinone -> S-Adenosyl-homocysteine + H+ + 2-Octaprenyl-3-methyl-6-methoxy-1,4-benzoquinone  (cytosol)

7. rxn04673, EC 2.5.1.-
   1-4-Dihydroxy-2-naphthoate + Phytyl diphosphate -> CO2 + PPi + H+ + Demethylphylloquinone  (cytosol)

8. rxn04674, EC 2.1.1.-
   S-Adenosyl-L-methionine + Demethylphylloquinone -> S-Adenosyl-homocysteine + H+ + Vitamin K1  (cytosol)

9. s-adenosylmethione:2-demethylmenaquinol methyltransferase (rxn06831), EC 2.1.1.-
   S-Adenosyl-L-methionine + H+ + 2dmmq7 -> S-Adenosyl-homocysteine + mql7  (cytosol)